DTTP biosynthesis in Thermodesulfobium narugense DSM 14796

Class: Pyrimidine metabolism. Proteins placed by automatic annotation (unreviewed entries).

Member: thymidylate synthase (FAD) (EC 2.1.1.148). Genes: thyX (Thena_1526, M1E8F1)
  dUMP + (6R)-5,10-methylene-5,6,7,8-tetrahydrofolate + NADPH + H(+) = dTMP + (6S)-5,6,7,8-tetrahydrofolate + NADP(+) [RHEA:29043]
